TRNA-queuosine biosynthesis in Sulfuritortus calidifontis

Class: tRNA modification. Proteins placed by automatic annotation (unreviewed entries).

Member: preQ1 synthase (EC 1.7.1.13). Genes: queF (EDC61_11522, A0A4R3JT82)
  7-aminomethyl-7-carbaguanine + 2 NADP(+) = 7-cyano-7-carbaguanine + 2 NADPH + 3 H(+) [RHEA:13409]
Member: tRNA-guanosine(34) preQ1 transglycosylase (EC 2.4.2.29). Genes: tgt (EDC61_102191, A0A4R3K0H5)
  7-aminomethyl-7-carbaguanine + guanosine(34) in tRNA = 7-aminomethyl-7-carbaguanosine(34) in tRNA + guanine [RHEA:24104]
Member: S-adenosylmethionine:tRNA ribosyltransferase-isomerase (EC 2.4.99.17). Genes: queA (EDC61_102192, A0A4R3JXZ2)
  7-aminomethyl-7-carbaguanosine(34) in tRNA + S-adenosyl-L-methionine = epoxyqueuosine(34) in tRNA + adenine + L-methionine + 2 H(+) [RHEA:32155]
Member: epoxyqueuosine reductase (EC 1.17.99.6). Genes: queG (EDC61_101109, A0A4V2UR38)
  epoxyqueuosine(34) in tRNA + AH2 = queuosine(34) in tRNA + A + H2O [RHEA:32159]
